# A6JBC2
Organism: Rattus norvegicus (translated from human by orthology)
Identifier: A6JBC2

Regulation collected from pathway and interaction resources:
A6J4J4 acts on A6JBC2 [SPIKE; PMID 17525332]
Binding partners, no direction known: Exoc2 [HINT, HPRD, Lit-BM-17, SPIKE; PMID 12459492, 14980502, 17145710]